Clusters of the STRING functional association network
Organism: Papaver somniferum

Mixed, incl. Helix-hairpin-helix, base-excision DNA repair, C-terminal, and Lateral organ boundaries, LOB: C5167_038599, C5167_013169, C5167_013267, C5167_014019, C5167_006388, C5167_010970, C5167_032900, C5167_000618, C5167_000568, C5167_046530
Mixed, incl. Ethylene-responsive transcription factor, and Systemic acquired resistance: C5167_038599, C5167_013169, C5167_013267, C5167_014019, C5167_032900
Mixed, incl. Vicilin, N-terminal, and Glycosyl transferase family 2: C5167_037390, C5167_038025, C5167_038224, C5167_038026, C5167_038933, C5167_017342, C5167_020738, C5167_020736, C5167_020726, C5167_024455, C5167_025479, C5167_010558, C5167_010559, C5167_010840, C5167_049260, C5167_050580, C5167_002284, C5167_043399
Mixed, incl. Vicilin, N-terminal, and Glycosyl transferase family 2: C5167_037390, C5167_038224, C5167_017342, C5167_020736, C5167_024455, C5167_010559, C5167_010840, C5167_049260, C5167_002284, C5167_043399
Vicilin, N-terminal, and Glycosyl transferase family 2: C5167_037390, C5167_038224, C5167_017342, C5167_049260, C5167_043399
Mixed, incl. Regulation of potassium ion transport, and Tryptophan/tyrosine permease family: C5167_038025, C5167_038933, C5167_020726, C5167_025479, C5167_010558
Mixed, incl. Glycosyltransferase BC10-like, and Protein RETICULATA-related: C5167_039297, C5167_018070, C5167_019098, C5167_018266, C5167_018760, C5167_020124, C5167_020166, C5167_019077, C5167_020992, C5167_021292, C5167_012320, C5167_012584, C5167_014308, C5167_005740, C5167_022804, C5167_024150, C5167_025596, C5167_008908, C5167_009357, C5167_031701, C5167_034079, C5167_033369, C5167_034009, C5167_050108, C5167_001814, C5167_002184, C5167_001929, C5167_001542, C5167_001961, C5167_042946, C5167_043326, C5167_043317, C5167_044401, C5167_045696, C5167_047679
Mixed, incl. Glycosyltransferase BC10-like, and Protein RETICULATA-related: C5167_039297, C5167_018070, C5167_018266, C5167_018760, C5167_020124, C5167_020166, C5167_019077, C5167_020992, C5167_021292, C5167_012320, C5167_012584, C5167_014308, C5167_025596, C5167_008908, C5167_009357, C5167_033369, C5167_034009, C5167_050108, C5167_001814, C5167_002184, C5167_001929, C5167_001542, C5167_001961, C5167_042946, C5167_043326, C5167_043317, C5167_045696, C5167_047679
Mixed, incl. Domain of unknown function DUF4094, and Glycosyltransferase BC10-like: C5167_039297, C5167_018266, C5167_020124, C5167_020166, C5167_019077, C5167_012320, C5167_014308, C5167_025596, C5167_008908, C5167_009357, C5167_033369, C5167_034009, C5167_050108, C5167_001814, C5167_001929, C5167_042946, C5167_047679
Mixed, incl. Domain of unknown function DUF4094, and Glycosyltransferase-like KOBITO 1: C5167_039297, C5167_018266, C5167_020166, C5167_019077, C5167_012320, C5167_025596, C5167_009357, C5167_033369, C5167_050108, C5167_001814, C5167_001929, C5167_042946
Mixed, incl. Glycosyltransferase-like KOBITO 1, and Domain of unknown function DUF4094: C5167_039297, C5167_020166, C5167_019077, C5167_025596, C5167_033369, C5167_001929
Mixed, incl. Protein RETICULATA-related, and Uncharacterised conserved protein UCP030333, DNA/RNA-binding Alba-related: C5167_018070, C5167_018760, C5167_020992, C5167_021292, C5167_012584, C5167_002184, C5167_001961, C5167_043326, C5167_043317, C5167_045696
Protein RETICULATA-related, and Uncharacterised conserved protein UCP030333, DNA/RNA-binding Alba-related: C5167_018070, C5167_020992, C5167_012584, C5167_001961, C5167_043326
Mixed, incl. Translation elongation factor EF1A, eukaryotic/archaeal, and Heat shock factor (HSF)-type, DNA-binding: C5167_038612, C5167_008120, C5167_017762, C5167_016876, C5167_012876, C5167_013489, C5167_006547, C5167_022932, C5167_023844, C5167_025885, C5167_033546, C5167_048422, C5167_000880, C5167_051199, C5167_003238, C5167_003206, C5167_045165
Fucosylation, and Putative O-fucosyltransferase, plant: C5167_019098, C5167_005740, C5167_022804, C5167_024150, C5167_034079
Lipase (class 3), and Glycosyltransferase Family 4: C5167_038346, C5167_038616, C5167_038617, C5167_041045, C5167_016871, C5167_017441, C5167_019389, C5167_019387, C5167_020682, C5167_013171, C5167_013757, C5167_004416, C5167_021802, C5167_025202, C5167_008743, C5167_010987, C5167_032724, C5167_031691, C5167_032175, C5167_047982, C5167_049769, C5167_049393, C5167_049733, C5167_049767, C5167_049946, C5167_043291, C5167_043284
Lipase (class 3), and Glycosyltransferase BC10-like: C5167_038346, C5167_038616, C5167_038617, C5167_041045, C5167_016871, C5167_017441, C5167_019389, C5167_019387, C5167_020682, C5167_013171, C5167_013757, C5167_004416, C5167_025202, C5167_008743, C5167_010987, C5167_047982, C5167_049769, C5167_049733, C5167_049946, C5167_043291, C5167_043284
Triacylglycerol lipase OBL1-like, and Galactolipase activity: C5167_038616, C5167_038617, C5167_016871, C5167_017441, C5167_020682, C5167_013757, C5167_004416, C5167_025202, C5167_010987, C5167_049769
Triacylglycerol lipase OBL1-like, and Galactolipase activity: C5167_038616, C5167_016871, C5167_017441, C5167_025202, C5167_010987
Translation elongation factor EF1A, eukaryotic/archaeal, and 14-3-3 domain: C5167_008120, C5167_017762, C5167_006547, C5167_022932, C5167_023844, C5167_025885, C5167_033546, C5167_000880, C5167_003238, C5167_003206, C5167_045165
Mixed, incl. Lipase 3 N-terminal region, and Glycosyltransferase BC10-like: C5167_038346, C5167_019389, C5167_019387, C5167_008743, C5167_043291, C5167_043284
Translation elongation factor EF1A, eukaryotic/archaeal, and 14-3-3 domain: C5167_008120, C5167_022932, C5167_023844, C5167_033546, C5167_045165
Glycosyltransferase Family 4, and Cellulase activity: C5167_021802, C5167_032724, C5167_031691, C5167_049393, C5167_049767
Mixed, incl. Alpha-mannosidase activity, and Galactosyltransferase: C5167_037860, C5167_038810, C5167_038605, C5167_038769, C5167_039528, C5167_017027, C5167_017193, C5167_018998, C5167_018999, C5167_018918, C5167_019485, C5167_019486, C5167_019289, C5167_013010, C5167_013912, C5167_015566, C5167_015291, C5167_005908, C5167_006394, C5167_022127, C5167_006698, C5167_006922, C5167_006903, C5167_022265, C5167_021749, C5167_023282, C5167_023335, C5167_022623, C5167_009904, C5167_010059, C5167_008969, C5167_010414, C5167_010981, C5167_033384, C5167_032625, C5167_032692, C5167_033765, C5167_048986, C5167_049351, C5167_049388, C5167_000151, C5167_051127, C5167_002962, C5167_042510, C5167_042519, C5167_042888, C5167_044945, C5167_045505, C5167_046726
Alpha-mannosidase activity, and Glycosyl transferase family 10: C5167_037860, C5167_038605, C5167_038769, C5167_017027, C5167_018998, C5167_018999, C5167_019289, C5167_013010, C5167_013912, C5167_015566, C5167_005908, C5167_006394, C5167_022127, C5167_006698, C5167_006922, C5167_006903, C5167_022265, C5167_021749, C5167_023282, C5167_022623, C5167_009904, C5167_010059, C5167_010414, C5167_010981, C5167_033765, C5167_048986
Various types of N-glycan biosynthesis, and Alpha mannosidase, middle domain: C5167_037860, C5167_038605, C5167_038769, C5167_017027, C5167_018998, C5167_018999, C5167_013010, C5167_013912, C5167_015566, C5167_005908, C5167_006394, C5167_023282, C5167_022623, C5167_010059, C5167_010414, C5167_010981, C5167_048986
Various types of N-glycan biosynthesis: C5167_038605, C5167_038769, C5167_018998, C5167_018999, C5167_013010, C5167_013912, C5167_015566, C5167_005908, C5167_006394, C5167_022623, C5167_010981, C5167_048986
Glycosyl transferase family 10, and Galactoside-binding lectin: C5167_038605, C5167_018999, C5167_013010, C5167_005908, C5167_022623, C5167_010981, C5167_048986
Mannosyl-oligosaccharide mannosidase activity, and GNT-I family: C5167_038769, C5167_018998, C5167_013912, C5167_015566, C5167_006394
Lysosomal oligosaccharide catabolism, and Serine carboxypeptidase S28, SKS domain: C5167_019289, C5167_022127, C5167_006698, C5167_006922, C5167_006903, C5167_021749, C5167_009904, C5167_033765
Mixed, incl. Galactosyltransferase, and External side of plasma membrane: C5167_038810, C5167_039528, C5167_017193, C5167_018918, C5167_019485, C5167_019486, C5167_023335, C5167_008969, C5167_032625, C5167_032692, C5167_049351, C5167_049388, C5167_051127, C5167_002962, C5167_042510, C5167_042519, C5167_044945, C5167_045505, C5167_046726
Galactosyltransferase, and Sialylation: C5167_038810, C5167_039528, C5167_017193, C5167_023335, C5167_008969, C5167_032692, C5167_049351, C5167_042510, C5167_042519, C5167_044945
Mixed, incl. beta-1,3-galactosyltransferase activity, and Sialylation: C5167_038810, C5167_039528, C5167_023335, C5167_042519, C5167_044945
External side of plasma membrane, and Four repeated domains in the Fasciclin I family of proteins, present in many other contexts.: C5167_019485, C5167_019486, C5167_032625, C5167_051127, C5167_046726
Mixed, incl. Beta-glucuronosyltransferase GlcAT14A/B/C, and Soladodine glucosyltransferase activity: C5167_039377, C5167_039690, C5167_041119, C5167_007009, C5167_021963, C5167_024081, C5167_011408, C5167_033306, C5167_032893, C5167_032312, C5167_033368, C5167_033844, C5167_050327, C5167_050409, C5167_003142
Myb family transcription factor MPH1/MOF1, and Extensin metabolic process: C5167_039690, C5167_041119, C5167_011408, C5167_033306, C5167_050409
Beta-glucuronosyltransferase GlcAT14A/B/C, and Polysaccharide biosynthesis: C5167_039377, C5167_007009, C5167_021963, C5167_033368, C5167_050327
Fucosidase activity, and Glycoside hydrolase, family 27: C5167_037262, C5167_039401, C5167_038109, C5167_017384, C5167_004863, C5167_004859, C5167_006089, C5167_021804, C5167_023329, C5167_009080, C5167_010666, C5167_034499, C5167_034130, C5167_034789, C5167_048525, C5167_050656, C5167_001465, C5167_001632, C5167_001566, C5167_002577
Glycoside hydrolase, family 27, and Fucosidase activity: C5167_037262, C5167_038109, C5167_017384, C5167_006089, C5167_021804, C5167_023329, C5167_010666, C5167_034499, C5167_034130, C5167_034789, C5167_050656, C5167_001465
Fucosidase activity, and Glycoside hydrolase, family 27: C5167_038109, C5167_017384, C5167_023329, C5167_010666, C5167_034130, C5167_001465
